EMBL GEMs Bermanella marisrubri RED65: Anaplerotic Reactions
Organism: Bermanella marisrubri RED65
7 reactions and 8 genes.
The model file names no subsystems; reactions are grouped by the subsystem or pathway that their identifiers have in BiGG, VMH, KEGG or MetaCyc, so a group may be only a fragment of its pathway.

reaction | equation | compartment | EC | gene rule | PMID
ICL: Isocitrate lyase | Isocitrate => Glyoxylate + Succinate | cytosol | 4.1.3.1 | WP_007016882.1 | -
MALS: Malate synthase | Acetyl-CoA + Glyoxylate + H2O => Coenzyme A + H+ + L-Malate | cytosol | 2.3.3.9 | WP_007017824.1 | -
ME1: Malic enzyme (NAD) | L-Malate + Nicotinamide adenine dinucleotide => CO2 + Nicotinamide adenine dinucleotide - reduced + Pyruvate | cytosol | 1.1.1.39 | WP_007017856.1 | -
PPA: Inorganic diphosphatase | H2O + Diphosphate => H+ + 2 Phosphate | cytosol | 3.6.1.1 | WP_007016487.1 or WP_007018673.1 or WP_040298234.1 | -
PPA2: Inorganic triphosphatase | H2O + Inorganic triphosphate => H+ + Phosphate + Diphosphate | cytosol | 3.6.1.25 | WP_007018673.1 or WP_040298234.1 | -
PPC: Phosphoenolpyruvate carboxylase | CO2 + H2O + Phosphoenolpyruvate => H+ + Oxaloacetate + Phosphate | cytosol | 4.1.1.31 | WP_007016230.1 | -
PPCK: Phosphoenolpyruvate carboxykinase | ATP + Oxaloacetate => ADP + CO2 + Phosphoenolpyruvate | cytosol | 4.1.1.49 | WP_040297793.1 | -